MapMan bin: Cell division > cell cycle organisation > cell cycle control > MuvB/DREAM regulatory complexes > E2F-DP dimer > component E2F
Species: Manihot esculenta
Database: MapMan bin assignment (MapMan store resource 540)
Identifier: 13.2.1.9.4.1
Parent bin: Cell division > cell cycle organisation > cell cycle control > MuvB/DREAM regulatory complexes > E2F-DP dimer

Genes assigned to this bin (4):
LOC110606800, LOC110614167, LOC110620397, LOC110626568
